Cell cycle organisation > DNA replication > elongation > DNA polymerase delta complex > component POLD3
Sorghum bicolor, MapMan bin assignment (PLAZA 5.0)

Identifier: 13.2.3.2.3
Parent bin: Cell cycle organisation > DNA replication > elongation > DNA polymerase delta complex

Genes assigned to this bin (1):
- LOC8080502 (uncharacterized LOC8080502)
